Pathway: Cytoskeleton in muscle cells - Momordica charantia (bitter melon)
KEGG pathway mcha04820
Organism: Momordica charantia (bitter melon) (Eukaryotes > Plants > Eudicots > Cucumber family)
Genes are placed on KEGG's reference pathway by orthology. The organism may not use every step.
Class: Cellular Processes > Cell motility

## Genes
* CPA (111023329): F-actin-capping protein subunit alpha [K10364]
* CPB (111006134): probable F-actin-capping protein subunit beta [K10365]
* ENO1 (111007005): enolase 1, chloroplastic [K01689; EC 4.2.1.11]
* 111011749: enolase-like [K01689; EC 4.2.1.11]
* LOS2 (111013597): enolase [K01689; EC 4.2.1.11]
* ENOC (111018976): cytosolic enolase 3 [K01689; EC 4.2.1.11]
* FAC1 (111019491): AMP deaminase [K01490; EC 3.5.4.6]
* SUN1 (111006492): protein SAD1/UNC-84 domain protein 1 [K19347]
* 111004606: LIM domain-containing protein WLIM1-like [K28541]
* 111006716: LIM domain-containing protein WLIM2b-like [K28541]
* 111006836: LIM domain-containing protein WLIM1-like [K28541]
* 111012728: LIM domain-containing protein WLIM1 [K28541]
* 111017319: LIM domain-containing protein WLIM1-like [K28541]
* 111023731: LIM domain-containing protein WLIM2b-like [K28541]
